UMP biosynthesis via salvage pathway in Herbiconiux flava

Class: Pyrimidine metabolism. Proteins placed by automatic annotation (unreviewed entries).

Sub-pathway: UMP from uracil
Step 1 of 1: uracil phosphoribosyltransferase (EC 2.4.2.9). Genes: upp (BJ984_001156, A0A852SMF8)
  UMP + diphosphate = 5-phospho-alpha-D-ribose 1-diphosphate + uracil [RHEA:13017]
